Chromatin organisation > post-translational histone modification > histone deacetylation > HD1 histone deacetylase family > class-I histone deacetylase activities
Chlamydomonas reinhardtii, MapMan bin assignment (PLAZA 5.0)

Identifier: 12.3.2.1.1
Parent bin: Chromatin organisation > post-translational histone modification > histone deacetylation > HD1 histone deacetylase family
Child terms with annotated genes: Chromatin organisation > post-translational histone modification > histone deacetylation > HD1 histone deacetylase family > class-I histone deacetylase activities > HDA9-PWR deacetylation complex (3); Chromatin organisation > post-translational histone modification > histone deacetylation > HD1 histone deacetylase family > class-I histone deacetylase activities > SNL-HDA19 histone deacetylase complex (4); Chromatin organisation > post-translational histone modification > histone deacetylation > HD1 histone deacetylase family > class-I histone deacetylase activities > histone deacetylase (HDA8) (5)

Chromatin organisation > post-translational histone modification > histone deacetylation > HD1 histone deacetylase family > class-I histone deacetylase activities > HDA9-PWR deacetylation complex (3):
CHLRE_06g264400v5, CHLRE_12g527500v5, CHLRE_16g673150v5

Chromatin organisation > post-translational histone modification > histone deacetylation > HD1 histone deacetylase family > class-I histone deacetylase activities > SNL-HDA19 histone deacetylase complex (4):
CHLRE_01g051450v5 CHLRE_03g182600v5 CHLRE_09g404400v5 CHLRE_17g722050v5

Chromatin organisation > post-translational histone modification > histone deacetylation > HD1 histone deacetylase family > class-I histone deacetylase activities > histone deacetylase (HDA8) (5):
CHLRE_02g116950v5 CHLRE_06g277350v5 CHLRE_09g387393v5 CHLRE_11g467751v5 CHLRE_16g673150v5
